# Vancomycin resistance - Chlorobaculum limnaeum
KEGG pathway clz01502
Organism: Chlorobaculum limnaeum (Prokaryotes > Bacteria > Chlorobiota > Chlorobaculum)
Derived from the reference map by orthology, which does not show that the pathway is active here.
Class: Human Diseases > Drug resistance: antimicrobial

Genes:
  BIU88_04045: D-alanine--D-alanine ligase A [K01921; EC 6.3.2.4]
  BIU88_10445: alanine racemase [K01775; EC 5.1.1.1]
  BIU88_12575: UDP-N-acetylmuramoyl-tripeptide--D-alanyl-D-alanine ligase [K01929; EC 6.3.2.10]
  BIU88_12570: phospho-N-acetylmuramoyl-pentapeptide-transferase [K01000; EC 2.7.8.13]
  BIU88_12555: undecaprenyldiphospho-muramoylpentapeptide beta-N-acetylglucosaminyltransferase [K02563; EC 2.4.1.227]
